Organism: Thalassiosira oceanica. Proteins placed by automatic annotation (unreviewed entries).

Other members. Genes: THAOC_17413 (K0SUN5), THAOC_04170 (K0TAQ4)

Pathway: protein neddylation (protein modification) in Thalassiosira oceanica.
